Organism: Algoriphagus ornithinivorans. Proteins placed by automatic annotation (unreviewed entries).

Sub-pathway: L-isoleucine from 2-oxobutanoate
Step 1 of 4: acetolactate synthase (EC 2.2.1.6). Genes: SAMN04488519_108190 (A0A1I5IAP6), SAMN04488519_108191 (A0A1I5IBI5)
  2 pyruvate + H(+) = (2S)-2-acetolactate + CO2 [RHEA:25249]
Step 3 of 4: dihydroxy-acid dehydratase (EC 4.2.1.9). Genes: ilvD (SAMN04488519_108192, A0A1I5IAY8)
  (2R,3R)-2,3-dihydroxy-3-methylpentanoate = (S)-3-methyl-2-oxopentanoate + H2O [RHEA:27694]
  (2R)-2,3-dihydroxy-3-methylbutanoate = 3-methyl-2-oxobutanoate + H2O [RHEA:24809]
Step 4 of 4: branched-chain-amino-acid transaminase (EC 2.6.1.42). Genes: SAMN04488519_102142 (A0A1I5C3Z4)
  L-isoleucine + 2-oxoglutarate = (S)-3-methyl-2-oxopentanoate + L-glutamate [RHEA:24801]
  L-leucine + 2-oxoglutarate = 4-methyl-2-oxopentanoate + L-glutamate [RHEA:18321]
  L-valine + 2-oxoglutarate = 3-methyl-2-oxobutanoate + L-glutamate [RHEA:24813]

Not placed at a step:
Other members. Genes: SAMN04488519_108189 (A0A1I5IAL7)

Pathway: L-isoleucine biosynthesis (amino-acid biosynthesis) in Algoriphagus ornithinivorans.
